Pathway: Carbapenem biosynthesis - Paucilactobacillus oligofermentans
KEGG pathway lol00332
Organism: Paucilactobacillus oligofermentans (Prokaryotes > Bacteria > Bacilli > Paucilactobacillus)
Genes are placed on KEGG's reference pathway by orthology. The organism may not use every step.
Class: Metabolism > Biosynthesis of other secondary metabolites

## Reactions
- L-Glutamate => L-Glutamyl 5-phosphate. ATP + L-Glutamate <=> ADP + L-Glutamyl 5-phosphate (R00239, EC 2.7.2.11). Catalysed by glutamate 5-kinase: LACOL_0243.
- L-Glutamyl 5-phosphate => L-Glutamate 5-semialdehyde. L-Glutamate 5-semialdehyde + Orthophosphate + NADP+ <=> L-Glutamyl 5-phosphate + NADPH + H+ (R03313, EC 1.2.1.41). Catalysed by glutamate-5-semialdehyde dehydrogenase: LACOL_0244.
